Pathway: Styrene degradation - Oceanobacillus jeddahense
KEGG pathway ojd00643
Organism: Oceanobacillus jeddahense (Prokaryotes > Bacteria > Bacilli > Oceanobacillus)
Derived from the reference map by orthology, which does not show that the pathway is active here.
Only part of this genome's gene assignments is listed here.
Class: Metabolism > Xenobiotics biodegradation and metabolism

## Reactions
  3-Vinylcatechol => 2-Hydroxy-6-oxoocta-2,4,7-trienoate. 3-Vinylcatechol + Oxygen <=> 2-Hydroxy-6-oxoocta-2,4,7-trienoate (R05404, EC 1.13.11.2). Catalysed by catechol 2,3-dioxygenase: NP439_04570.
